Glyoxylate and dicarboxylate metabolism in Duganella sacchari Sac 22
Subsystem of EMBL GEMs Duganella sacchari Sac 22, a genome-scale metabolic model of Duganella sacchari Sac 22. It holds 3 reactions and 8 genes.
The model file names no subsystems; reactions are grouped by the subsystem or pathway that their identifiers have in BiGG, VMH, KEGG or MetaCyc, so a group may be only a fragment of its pathway.

- Glycolate + O2 -> Glyoxylate + Hydrogen peroxide in the cytosol. Glycolate oxidase (EC 1.1.3.15), encoded by WP_072786892.1 or (WP_072785410.1 and WP_072785411.1 and WP_072785412.1).
- Glyoxylate + H2O + NAD+ -> 2 H+ + NADH + Oxalate in the cytosol. Glyoxylate oxidase, encoded by WP_072780754.1 or WP_072781135.1 or WP_072785484.1.
- Glycine + H2O + O2 -> Glyoxylate + Hydrogen peroxide + Ammonium in the cytosol. Glycine oxidase (EC 1.4.3.19, 1.4.3.3), encoded by WP_084560329.1.